Organism: Homo sapiens

Components:
- S100A8 (Protein S100-A8, UniProt P05109)
- KIR3DS1 (Killer cell immunoglobulin-like receptor 3DS1, UniProt Q14943)
- S100A7A (Protein S100-A7A, UniProt Q86SG5)
- CALML5 (Calmodulin-like protein 5, UniProt Q9NZT1)

hu.MAP: huMAP3_08811.1
Evidence: machine learning method evidence used in automatic assertion (ECO:0008004)

Complex: Predicted complex CALML5-KIR3DS1-S100A7A-S100A8
Complex Portal accession: CPX-20953